DNA replication in Leptotrichia shahii

Class: Genetic information processing. Proteins placed by automatic annotation (unreviewed entries).

Member: ribonucleoside-diphosphate reductase (EC 1.17.4.1). Genes: JCM16776_0958 (A0A510JN43), JCM16776_0954 (A0A510JNB5)
  a 2'-deoxyribonucleoside 5'-diphosphate + [thioredoxin]-disulfide + H2O = a ribonucleoside 5'-diphosphate + [thioredoxin]-dithiol [RHEA:23252]
